Organism: Brassica napus
Source: MapMan bin assignment (PLAZA 5.0)

Genes assigned to this bin (14):
A02p24140, A03p25360, A04p01230, A04p34010, A05p05760, A09p00430, A09p53270, C02p38010, C03p30270, C04p06690, C04p31520, C04p71820, C08p36070, C09p00440

MapMan bin: Multi-process regulation > Programmed Cell Death (PCD) system > BON-interacting PCD co-suppressor (BAP)
Identifier: 27.2.6
Parent bin: Multi-process regulation > Programmed Cell Death (PCD) system
